# Coenzyme metabolism > phylloquinone biosynthesis

Organism: Durio zibethinus
Source: MapMan bin assignment (PLAZA 5.0)

Coenzyme metabolism > phylloquinone biosynthesis > isochorismate synthase (ICS) (1):
- Duzib084G0749

Coenzyme metabolism > phylloquinone biosynthesis > multifunctional phylloquinone biosynthesis protein (PHYLLO) (1):
Duzib251G0072

Coenzyme metabolism > phylloquinone biosynthesis > 2-succinylbenzoate:CoA ligase (MenE) (1):
- Duzib235G0404

Coenzyme metabolism > phylloquinone biosynthesis > 1,4-dihydroxy-2-naphthoyl-CoA synthase (MenB/DHNS) (2):
- Duzib268G0785
- Duzib268G0797

Coenzyme metabolism > phylloquinone biosynthesis > 1,4-dihydroxy-2-naphthoyl-CoA thioesterase (MenH/DHNAT) (1):
Duzib151G0976

Coenzyme metabolism > phylloquinone biosynthesis > 1,4-dihydroxy-2-naphtoate-phytyltransferase (MenA/ABC4) (1):
- Duzib052G0010

Coenzyme metabolism > phylloquinone biosynthesis > 2-phytyl-1,4-naphthoquinone methyltransferase (MenG) (1):
Duzib248G1559

Identifier: 7.14
Parent bin: Coenzyme metabolism
Child terms with annotated genes: Coenzyme metabolism > phylloquinone biosynthesis > isochorismate synthase (ICS) (1); Coenzyme metabolism > phylloquinone biosynthesis > multifunctional phylloquinone biosynthesis protein (PHYLLO) (1); Coenzyme metabolism > phylloquinone biosynthesis > 2-succinylbenzoate:CoA ligase (MenE) (1); Coenzyme metabolism > phylloquinone biosynthesis > 1,4-dihydroxy-2-naphthoyl-CoA synthase (MenB/DHNS) (2); Coenzyme metabolism > phylloquinone biosynthesis > 1,4-dihydroxy-2-naphthoyl-CoA thioesterase (MenH/DHNAT) (1); Coenzyme metabolism > phylloquinone biosynthesis > 1,4-dihydroxy-2-naphtoate-phytyltransferase (MenA/ABC4) (1); Coenzyme metabolism > phylloquinone biosynthesis > 2-phytyl-1,4-naphthoquinone methyltransferase (MenG) (1)
